Organism: Vibrio scophthalmi. Proteins placed by automatic annotation (unreviewed entries).

Sub-pathway: phenylpyruvate from prephenate
Step 1 of 1: prephenate dehydratase (EC 4.2.1.51); chorismate mutase (EC 5.4.99.5). Genes: pheA (VSVS05_02211, A0A1C7FC77)
  prephenate + H(+) = 3-phenylpyruvate + CO2 + H2O [RHEA:21648]
  chorismate = prephenate [RHEA:13897]

Pathway: L-phenylalanine biosynthesis (amino-acid biosynthesis) in Vibrio scophthalmi.
